CDP-diacylglycerol biosynthesis in Chryseobacterium formosense

Class: Phospholipid metabolism. Proteins placed by automatic annotation (unreviewed entries).

Sub-pathway: CDP-diacylglycerol from sn-glycerol 3-phosphate
Step 3 of 3: phosphatidate cytidylyltransferase (EC 2.7.7.41). Genes: IX39_14405 (A0A085Z2F8)
  a 1,2-diacyl-sn-glycero-3-phosphate + CTP + H(+) = a CDP-1,2-diacyl-sn-glycerol + diphosphate [RHEA:16229]
